Protoporphyrin-IX biosynthesis in Daejeonella lutea

Class: Porphyrin-containing compound metabolism. Proteins placed by automatic annotation (unreviewed entries).

Sub-pathway: 5-aminolevulinate from L-glutamyl-tRNA(Glu)
Step 1 of 2: glutamyl-tRNA reductase (EC 1.2.1.70). Genes: hemA (SAMN05661099_3216, A0A1T5ETV9)
  (S)-4-amino-5-oxopentanoate + tRNA(Glu) + NADP(+) = L-glutamyl-tRNA(Glu) + NADPH + H(+) [RHEA:12344]
Step 2 of 2: glutamate-1-semialdehyde 2,1-aminomutase (EC 5.4.3.8). Genes: hemL (SAMN05661099_3219, A0A1T5EUE3)
  (S)-4-amino-5-oxopentanoate = 5-aminolevulinate [RHEA:14265]

Sub-pathway: coproporphyrinogen-III from 5-aminolevulinate
Step 1 of 4: porphobilinogen synthase (EC 4.2.1.24). Genes: SAMN05661099_3218 (A0A1T5EUK8)
  2 5-aminolevulinate = porphobilinogen + 2 H2O + H(+) [RHEA:24064]
Step 4 of 4: uroporphyrinogen decarboxylase (EC 4.1.1.37). Genes: hemE (SAMN05661099_3223, A0A1T5EU26)
  uroporphyrinogen III + 4 H(+) = coproporphyrinogen III + 4 CO2 [RHEA:19865]

Sub-pathway: protoporphyrinogen-IX from coproporphyrinogen-III (AdoMet route)
Step 1 of 1: coproporphyrinogen dehydrogenase (EC 1.3.98.3). Genes: SAMN05661099_0330 (A0A1T5A551)
  coproporphyrinogen III + 2 S-adenosyl-L-methionine = protoporphyrinogen IX + 2 5'-deoxyadenosine + 2 L-methionine + 2 CO2 [RHEA:15425]

Sub-pathway: protoporphyrin-IX from protoporphyrinogen-IX
Step 1 of 1. Genes: SAMN05661099_3224 (A0A1T5EUI0)
  protoporphyrinogen IX + 3 A = protoporphyrin IX + 3 AH2 [RHEA:62000]
